Organism: Rattus norvegicus

Ligands in cell-cell communication lists:
1. Ptprd: listed by ConnectomeDB2025; inferred from the human pair; PMID 23345436
2. Ptprf (Receptor-type tyrosine-protein phosphatase F): listed by ConnectomeDB2025; inferred from the human pair; PMID 20139422, 23345436
3. Ptprs (Receptor-type tyrosine-protein phosphatase S): listed by ConnectomeDB2025; inferred from the human pair; PMID 20139422, 23345436

Receptor: Lrrc4b
Protein name: Leucine-rich repeat-containing protein 4B